A KEGG organism pathway
Organism: Pseudomonas poae (Prokaryotes > Bacteria > other Gammaproteobacteria > Pseudomonas)
Projected from a reference pathway through KEGG orthologs, so not all of it need apply to this organism.

[Genes]
- H045_15830: single-stranded-DNA-specific exonuclease RecJ [K07462; EC 3.1.-.-]
- H045_17865: single-strand DNA-binding protein [K03111]
- recF (H045_21045): recombination protein F [K03629]
- recO (H045_02255): DNA repair protein RecO [K03584]
- recR (H045_13700): recombination protein RecR [K06187]
- recA (H045_02830): recombinase A [K03553]
- H045_21470: DNA polymerase I [K02335; EC 2.7.7.7]
- ruvA (H045_15450): Holliday junction DNA helicase RuvA [K03550]
- ruvB (H045_15445): Holliday junction DNA helicase RuvB [K03551; EC 5.6.2.4]
- ruvC (H045_15455): Holliday junction resolvase [K01159; EC 3.1.21.10]
- H045_20320: ATP-dependent DNA helicase RecG [K03655; EC 5.6.2.4]
- H045_16630: exodeoxyribonuclease V subunit beta [K03582; EC 3.1.11.5]
- H045_16635: exodeoxyribonuclease V subunit gamma [K03583; EC 3.1.11.5]
- H045_16625: exodeoxyribonuclease V subunit alpha [K03581; EC 3.1.11.5]
- dnaE (H045_03235): DNA polymerase III subunit alpha [K02337; EC 2.7.7.7]
- H045_21040: DNA polymerase III subunit beta [K02338; EC 2.7.7.7]
- H045_13715: DNA polymerase III subunits gamma and tau [K02343; EC 2.7.7.7]
- holA (H045_17455): DNA polymerase III subunit delta [K02340; EC 2.7.7.7]
- H045_14565: DNA polymerase III subunit delta' [K02341; EC 2.7.7.7]
- H045_06910: DNA polymerase III subunit epsilon [K02342; EC 2.7.7.7]
- H045_17315: exonuclease family protein [K02342; EC 2.7.7.7]
- H045_18500: putative DNA poymerase [K02342; EC 2.7.7.7]
- H045_02215: DNA polymerase III subunit chi [K02339; EC 2.7.7.7]
- H045_22890: primosome assembly protein PriA [K04066; EC 5.6.2.4]

The pathway described above: Homologous recombination - Pseudomonas poae
KEGG pathway ppz03440
Class: Genetic Information Processing > Replication and repair
